Pathway: Benzoate degradation - Jeongeupia wiesaeckerbachi
KEGG pathway jwk00362
Organism: Jeongeupia wiesaeckerbachi (Prokaryotes > Bacteria > Betaproteobacteria > Jeongeupia)
Derived from the reference map by orthology, which does not show that the pathway is active here.
Only part of this genome's gene assignments is listed here.
Class: Metabolism > Xenobiotics biodegradation and metabolism

[Reactions]
- Cyclohexane-1-carboxylate => trans-4-Hydroxycyclohexanecarboxylate. Cyclohexane-1-carboxylate + 2 Reduced ferredoxin + Oxygen + 2 H+ <=> trans-4-Hydroxycyclohexanecarboxylate + 2 Oxidized ferredoxin + H2O (R13327, EC 1.14.15.40). Catalysed by ferredoxin, 2Fe-2S: fdx (R0382_000342).
